Pathway: Longevity regulating pathway - multiple species - Camelus ferus (Wild Bactrian camel)
KEGG pathway cfr04213
Organism: Camelus ferus (Wild Bactrian camel) (Eukaryotes > Animals > Mammals > Artiodactyla)
Genes are placed on KEGG's reference pathway by orthology. The organism may not use every step.
Class: Organismal Systems > Aging

[Interactions and regulation (reference wiring, genes placed by orthology)]
INS activates INSR.
INSR activates IRS1 group (IRS1, IRS2, IRS4, 116657470 [IRS3]).
IRS1 group activates PIK3CD group (PIK3CD, PIK3CB, PIK3CA, PIK3R2, PIK3R1, 102505690 [PIK3R1_2_3]).
PIK3CD group activates Phosphatidylinositol-3,4,5-trisphosphate.
Phosphatidylinositol-3,4,5-trisphosphate activates AKT2 group (AKT2, AKT3, AKT1, 102519101 [AKT]).
AKT2 group activates ADCY1 group (ADCY1, ADCY2, ADCY3, ADCY4, ADCY5, ADCY6, ADCY7, ADCY8, ADCY9).
AKT2 group inhibits FOXO1/FOXO3 by phosphorylation.
AKT2 group activates MTOR/RPTOR/AKT1S1 by phosphorylation.
AKT2 group indirectly activates PRKAA1 group (PRKAA1, PRKAA2, PRKAB1, PRKAB2, PRKAG2, PRKAG3, PRKAG1).
ADCY1 group activates 3',5'-Cyclic AMP.
3',5'-Cyclic AMP activates PRKACB/PRKACA.
PRKACB/PRKACA inhibits FOXO1/FOXO3 by phosphorylation.
FOXO1/FOXO3 induces expression of SOD2, CAT and ATG5.
PRKAA1 group inhibits MTOR/RPTOR/AKT1S1.
MTOR/RPTOR/AKT1S1 activates RPS6KB1/RPS6KB2 by phosphorylation.
IGF1 activates IGF1R.
IGF1R activates HRAS/KRAS/NRAS.
HRAS/KRAS/NRAS activates PIK3CD group.
INS/IGF1 activates IGF1R.
IGF1R activates IRS1 and PIK3CD group.
IRS1 activates PIK3CD group.
AKT2 group inhibits FOXO3 by phosphorylation.
AKT2 group activates MTOR/RPTOR by phosphorylation.
FOXO3 induces expression of SOD2/SOD1/102504600 [SOD1] and HSPA6 group (HSPA6, HSPA1L, HSPA8, CRYAB, 102517682 [HSPA1_6_8], 116658237 [HSPA1_6_8]).
MTOR/RPTOR activates RPS6KB1/RPS6KB2 by phosphorylation.
MTOR/RPTOR inhibits EIF4EBP2.
EIF4EBP2 induces expression of SOD2/SOD1/102504600 [SOD1] and HSPA6 group.
SIRT1 activates FOXO1/FOXO3.
PRKAA1 group inhibits MTOR/RPTOR.
HDAC2/HDAC1 indirectly inhibits SIRT1.
INSR activates IRS1 and PIK3CD/PIK3CB/PIK3CA.
IRS1 activates PIK3CD/PIK3CB/PIK3CA.
PIK3CD/PIK3CB/PIK3CA activates Phosphatidylinositol-3,4,5-trisphosphate.
RPS6KB1/RPS6KB2 inhibits FOXA2.
FOXA2 induces expression of SOD2 and CAT.
FOXO3 induces expression of SOD2 and CAT.
SIRT1 activates FOXO3.

[Genes]
PIK3CD (102518643): LOW QUALITY PROTEIN: phosphatidylinositol 4,5-bisphosphate 3-kinase catalytic subunit delta isoform [K00922; EC 2.7.1.153]
PIK3CB (102519994): phosphatidylinositol 4,5-bisphosphate 3-kinase catalytic subunit beta isoform [K00922; EC 2.7.1.153]
PIK3CA (102523502): phosphatidylinositol 4,5-bisphosphate 3-kinase catalytic subunit alpha isoform [K00922; EC 2.7.1.153]
102505690: phosphoinositide-3-kinase regulatory subunit alpha/beta/delta [K02649]
PIK3R2 (102513205): phosphatidylinositol 3-kinase regulatory subunit beta isoform X1 [K02649]
PIK3R1 (102520923): phosphatidylinositol 3-kinase regulatory subunit alpha isoform X2 [K02649]
HRAS (102524334): GTPase HRas isoform X1 [K02833]
HSPA6 (102516558): heat shock 70 kDa protein 6 [K03283]
HSPA1L (102517440): heat shock 70 kDa protein 1-like isoform X2 [K03283]
102517682: heat shock 70 kDa protein 1B [K03283]
HSPA8 (102521559): heat shock cognate 71 kDa protein [K03283]
116658237: heat shock 70 kDa protein 1B [K03283]
CLPB (102508437): ATP-dependent Clp protease ATP-binding subunit ClpB [K03695]
CAT (102524165): catalase [K03781; EC 1.11.1.6]
PRKACB (102506255): cAMP-dependent protein kinase catalytic subunit beta isoform X1 [K04345; EC 2.7.11.11]
PRKACA (102508985): cAMP-dependent protein kinase catalytic subunit alpha [K04345; EC 2.7.11.11]
AKT2 (102503460): RAC-beta serine/threonine-protein kinase isoform X1 [K04456; EC 2.7.11.1]
AKT3 (102515350): RAC-gamma serine/threonine-protein kinase isoform X1 [K04456; EC 2.7.11.1]
102519101: RAC-gamma serine\/threonine-protein kinase-like [K04456; EC 2.7.11.1]
AKT1 (106729149): LOW QUALITY PROTEIN: RAC-alpha serine/threonine-protein kinase [K04456; EC 2.7.11.1]
INS (116666555): insulin [K04526]
INSR (102522017): insulin receptor isoform X1 [K04527; EC 2.7.10.1]
SOD2 (102522368): superoxide dismutase [Mn], mitochondrial [K04564; EC 1.15.1.1]
102504600: LOW QUALITY PROTEIN: superoxide dismutase [Cu-Zn]-like [K04565; EC 1.15.1.1]
SOD1 (102505386): superoxide dismutase [Cu-Zn] [K04565; EC 1.15.1.1]
RPS6KB1 (102511731): ribosomal protein S6 kinase beta-1 isoform X1 [K04688; EC 2.7.11.1]
RPS6KB2 (102518322): LOW QUALITY PROTEIN: ribosomal protein S6 kinase beta-2 [K04688; EC 2.7.11.1]
IGF1R (102524338): insulin-like growth factor 1 receptor isoform X1 [K05087; EC 2.7.10.1]
IGF1 (102506236): insulin-like growth factor I isoform X1 [K05459]
HDAC2 (102504100): histone deacetylase 2 [K06067; EC 3.5.1.98]
HDAC1 (102508320): histone deacetylase 1 [K06067; EC 3.5.1.98]
IRS2 (116668634): insulin receptor substrate 2 [K07187]
PRKAA1 (102510276): 5'-AMP-activated protein kinase catalytic subunit alpha-1 isoform X2 [K07198; EC 2.7.11.31]
PRKAA2 (102523424): 5'-AMP-activated protein kinase catalytic subunit alpha-2 isoform X1 [K07198; EC 2.7.11.31]
PRKAB1 (102510343): 5'-AMP-activated protein kinase subunit beta-1 isoform X1 [K07199]
PRKAB2 (102516135): 5'-AMP-activated protein kinase subunit beta-2 isoform X1 [K07199]
PRKAG2 (102504447): 5'-AMP-activated protein kinase subunit gamma-2 isoform X1 [K07200]
PRKAG3 (102517958): 5'-AMP-activated protein kinase subunit gamma-3 isoform X2 [K07200]
PRKAG1 (102522019): 5'-AMP-activated protein kinase subunit gamma-1 isoform X1 [K07200]
FOXO1 (102511562): forkhead box protein O1 isoform X1 [K07201]
MTOR (102510836): serine/threonine-protein kinase mTOR isoform X1 [K07203; EC 2.7.11.1]
RPTOR (102512403): regulatory associated protein of mTOR [K07204]
KRAS (102516372): GTPase KRas isoform X1 [K07827]
NRAS (102509562): GTPase NRas [K07828]
FOXA2 (116657900): forkhead box protein A2, hepatocyte nuclear factor 3-beta [K08035]
ADCY1 (102517882): LOW QUALITY PROTEIN: adenylate cyclase type 1 [K08041; EC 4.6.1.1]
ADCY2 (102510993): adenylate cyclase type 2 isoform X1 [K08042; EC 4.6.1.1]
ADCY3 (102512950): adenylate cyclase type 3 isoform X1 [K08043; EC 4.6.1.1]
ADCY4 (102524031): adenylate cyclase type 4 isoform X1 [K08044; EC 4.6.1.1]
ADCY5 (102503785): adenylate cyclase type 5 isoform X1 [K08045; EC 4.6.1.1]
ADCY6 (102519611): adenylate cyclase type 6 isoform X1 [K08046; EC 4.6.1.1]
ADCY7 (102524614): adenylate cyclase type 7 isoform X1 [K08047; EC 4.6.1.1]
ADCY8 (102521259): adenylate cyclase type 8 isoform X1 [K08048; EC 4.6.1.1]
ADCY9 (102505261): LOW QUALITY PROTEIN: adenylate cyclase type 9 [K08049; EC 4.6.1.1]
ATG5 (102514575): autophagy-related protein 5 [K08339]
FOXO3 (102513603): LOW QUALITY PROTEIN: forkhead box protein O3 [K09408]
CRYAB (102506084): alpha-crystallin B chain isoform X1 [K09542]
SIRT1 (102515768): NAD-dependent protein deacetylase sirtuin-1 isoform X2 [K11411; EC 2.3.1.286]
IRS1 (102512682): insulin receptor substrate 1 [K16172]
AKT1S1 (102515969): proline-rich AKT1 substrate 1 [K16184]
116657470: insulin receptor substrate 3 [K17445]
IRS4 (102521714): insulin receptor substrate 4 [K17446]
EIF4EBP2 (102519306): eukaryotic translation initiation factor 4E-binding protein 2 [K18644]
